# Cell cycle organisation > cytokinesis > preprophase microtubule organization > microtubule orientation regulator (CLASP)

Organism: Salvia bowleyana
Source: MapMan bin assignment (PLAZA 5.0)

Genes assigned to this bin (1):
- SalBow6G0687

Identifier: 13.4.1.4
Parent bin: Cell cycle organisation > cytokinesis > preprophase microtubule organization
